Organism: Chlamydomonas reinhardtii
Source: MapMan bin assignment (PLAZA 5.0)

Component ALA (4):
CHLRE_07g316992v5 CHLRE_12g536000v5 CHLRE_12g536050v5 CHLRE_16g656500v5

Regulatory component ALIS (2):
CHLRE_06g278300v5 CHLRE_07g356750v5

MapMan bin: Solute transport > primary active transport > P-type ATPase superfamily > P4 family > phospholipid flippase complex
Identifier: 24.1.2.4.1
Parent bin: Solute transport > primary active transport > P-type ATPase superfamily > P4 family
Child terms with annotated genes: Solute transport > primary active transport > P-type ATPase superfamily > P4 family > phospholipid flippase complex > P4-type ATPase component ALA (4); Solute transport > primary active transport > P-type ATPase superfamily > P4 family > phospholipid flippase complex > regulatory component ALIS (2)
